One subsystem of EMBL GEMs Petrotoga mobilis SJ95, a genome-scale metabolic model of Petrotoga mobilis SJ95: 5 reactions and 1 gene.
The model file names no subsystems; reactions are grouped by the subsystem or pathway that their identifiers have in BiGG, VMH, KEGG or MetaCyc, so a group may be only a fragment of its pathway.

1. Dehydroshikimate dehydratase, EC 4.2.1.118
   3-Dehydroshikimate => H2O + 3,4-Dihydroxybenzoate  (cytosol)

2. Protocatechuate 3 4 dioxygenase, EC 1.13.11.3
   O2 + 3,4-Dihydroxybenzoate => 2 H+ + Cis,cis-Butadiene-1,2,4-tricarboxylate  (cytosol)

3. MUCCY kt, EC 5.5.1.2
   H+ + Cis,cis-Butadiene-1,2,4-tricarboxylate => 4-Carboxymuconolactone  (cytosol)

4. 3-oxoadipate enol-lactone hydrolase, EC 3.1.1.24
   H2O + 5-Oxo-4,5-dihydrofuran-2-acetate => H+ + 3-Oxoadipate  (cytosol)
   Genes: WP_012208340.1

5. 3-oxoadipate CoA-transferase, EC 2.8.3.6
   Succinyl-CoA + 3-Oxoadipate => 3-Oxoadipyl-CoA + Succinate  (cytosol)

Subsystem: Aromatic Compounds Degradation, B Ketoadipate pathway